Organism: Mesorhizobium japonicum MAFF 303099, genome GCF_000009625.1 (Alphaproteobacteria); 11 of 14 orthologous groups of one pathway present.

- GlnS, Glutamyl-tRNA synthetase (COG0008; EC 6.1.1.17): MAFF_RS03680 (WP_010909538.1, 474 aa), MAFF_RS04375 (WP_010909677.1, 457 aa), MAFF_RS14710 (WP_010911704.1, 291 aa)
  tRNA(Glu) + L-glutamate + ATP = L-glutamyl-tRNA(Glu) + AMP + diphosphate
- HemL, Glutamate-1-semialdehyde aminotransferase (COG0001; EC 5.4.3.8): MAFF_RS21090 (WP_010912986.1, 460 aa)
  (S)-4-amino-5-oxopentanoate = 5-aminolevulinate
- HemB, Delta-aminolevulinic acid dehydratase (porphobilinogen synthase) (COG0113; EC 4.2.1.24): MAFF_RS34090 (WP_010915582.1, 343 aa)
  2 5-aminolevulinate = porphobilinogen + 2 H2O + H(+)
- HemC, Porphobilinogen deaminase (COG0181; EC 2.5.1.61): MAFF_RS17520 (WP_010912273.1, 308 aa)
  4 porphobilinogen + H2O = hydroxymethylbilane + 4 NH4(+)
- HemD, Uroporphyrinogen-III synthase (COG1587; EC 4.2.1.75): MAFF_RS17515 (WP_010912272.1, 238 aa)
  hydroxymethylbilane = uroporphyrinogen III + H2O
- HemE, Uroporphyrinogen-III decarboxylase (COG0407; EC 4.1.1.37): MAFF_RS18525 (WP_010912476.1, 343 aa)
  uroporphyrinogen III + 4 H(+) = coproporphyrinogen III + 4 CO2
- HemF, Coproporphyrinogen III oxidase, oxygen-dependent (COG0408; EC 1.3.3.3): MAFF_RS11765 (WP_044548276.1, 304 aa)
  coproporphyrinogen III + O2 + 2 H(+) = protoporphyrinogen IX + 2 CO2 + 2 H2O
- HemN, Coproporphyrinogen III oxidase, SAM-dependent (COG0635; EC 1.3.98.3): MAFF_RS19030 (WP_010912579.1, 392 aa), MAFF_RS23830 (WP_010913532.1, 439 aa), MAFF_RS26085 (WP_010914012.1, 441 aa), MAFF_RS26165 (WP_010914027.1, 449 aa), MAFF_RS27105 (WP_010914201.1, 449 aa)
  coproporphyrinogen III + 2 S-adenosyl-L-methionine = protoporphyrinogen IX + 2 5'-deoxyadenosine + 2 L-methionine + 2 CO2
- HemJ, Protoporphyrinogen oxidase HemJ (COG1981; EC 1.3.99.-): MAFF_RS18520 (WP_044548520.1, 178 aa)
- HemH, Protoheme ferro-lyase (ferrochelatase) (COG0276; EC 4.99.1.1): MAFF_RS12880 (WP_010911352.1, 353 aa)
- CysG2, Siroheme synthase (precorrin-2 oxidase/ferrochelatase domain) (COG1648; EC 1.3.1.76): MAFF_RS13710 (WP_010911516.1, 483 aa)
  precorrin-2 + NAD(+) = sirohydrochlorin + NADH + 2 H(+)
Not found in this genome: HemA (COG0373), FldA (COG0716), HemY (COG1232)

Pathway or system: Heme biosynthesis.
